One subsystem of Gut microbiome atlas model msp_1890, a genome-scale metabolic model of unclassified Anaeroplasmataceae (metagenomic species pangenome msp_1890): 4 reactions.
The model file names no subsystems; reactions are grouped by the subsystem or pathway that their identifiers have in BiGG, VMH, KEGG or MetaCyc, so a group may be only a fragment of its pathway.

1. ATP:pyruvate,orthophosphate phosphotransferase, EC 2.7.9.1
   PPi + AMP + Phosphoenolpyruvate → ATP + Phosphate + Pyruvate + H+  (cytosol)

2. Acetyl-CoA:formate C-acetyltransferase, EC 2.3.1.54
   CoA + Pyruvate → Acetyl-CoA + Formate  (cytosol)

3. S-(2-Hydroxyacyl)glutathione hydrolase, EC 3.1.2.6
   H2O + (R)-S-Lactoylglutathione → GSH + H+ + D-Lactate  (cytosol)

4. NTP:pyruvate O2-phosphotransferase, EC 2.7.1.40
   Phosphoenolpyruvate + NDP → Pyruvate + NTP  (cytosol)

Subsystem: Pyruvate metabolism